# Taurine and hypotaurine metabolism - Parasynechococcus marenigrum
KEGG pathway syw00430
Organism: Parasynechococcus marenigrum (Prokaryotes > Bacteria > Cyanobacteriota > Parasynechococcus)
The steps and any description are KEGG's general ones. This genome's genes are matched to them by orthology.
Class: Metabolism > Metabolism of other amino acids

Reactions
  Acetyl phosphate <=> Acetate. ATP + Acetate <=> ADP + Acetyl phosphate (R00315, EC 2.7.2.1). Catalysed by acetate kinase: ackA (SYNW0155).
  Taurine => 5-L-Glutamyl-taurine. (5-L-Glutamyl)-peptide + Taurine <=> Peptide + 5-L-Glutamyl-taurine (R01687, EC 2.3.2.2). Catalysed by gamma-glutamyltranspeptidase / glutathione hydrolase: SYNW1394.
  L-Alanine <=> Pyruvate. L-Alanine + NAD+ + H2O <=> Pyruvate + Ammonia + NADH + H+ (R00396, EC 1.4.1.1). Catalysed by alanine dehydrogenase: ald (SYNW0501).
